Carbon fixation in photosynthetic organisms - Cupriavidus sp. USMAHM13
KEGG pathway ccup00710
Organism: Cupriavidus sp. USMAHM13 (Prokaryotes > Bacteria > Betaproteobacteria > Cupriavidus)
Derived from the reference map by orthology, which does not show that the pathway is active here.
Class: Metabolism > Energy metabolism

CAM (Crassulacean acid metabolism), dark (module M00168, complete in this genome)
1. Phosphoenolpyruvate + CO2 => Oxaloacetate. Orthophosphate + Oxaloacetate <=> H2O + Phosphoenolpyruvate + CO2 (R00345, EC 4.1.1.31). Catalysed by phosphoenolpyruvate carboxylase: BKK81_16135.
2. Oxaloacetate => (S)-Malate. (S)-Malate + NAD+ <=> Oxaloacetate + NADH + H+ (R00342, EC 1.1.1.37). Catalysed by malate dehydrogenase: BKK81_14955.

Reductive pentose phosphate cycle (Calvin cycle) (module M00165, partly present)
1. CO2 + D-Ribulose 1,5-bisphosphate => 3-Phospho-D-glycerate. Reaction R00024. No gene is listed for this step.
2. 3-Phospho-D-glycerate => 3-Phospho-D-glyceroyl phosphate. ATP + 3-Phospho-D-glycerate <=> ADP + 3-Phospho-D-glyceroyl phosphate (R01512, EC 2.7.2.3). Catalysed by phosphoglycerate kinase: BKK81_05470.
3. 3-Phospho-D-glyceroyl phosphate => D-Glyceraldehyde 3-phosphate. D-Glyceraldehyde 3-phosphate + Orthophosphate + NAD+ <=> 3-Phospho-D-glyceroyl phosphate + NADH + H+ (R01061, EC 1.2.1.12). Catalysed by glyceraldehyde 3-phosphate dehydrogenase (phosphorylating): BKK81_17130, BKK81_10255.
4. D-Glyceraldehyde 3-phosphate <=> Glycerone phosphate (R01015, EC 5.3.1.1). Catalysed by triosephosphate isomerase (TIM): BKK81_07920.
5. D-Glyceraldehyde 3-phosphate + Glycerone phosphate => D-Fructose 1,6-bisphosphate. D-Fructose 1,6-bisphosphate <=> Glycerone phosphate + D-Glyceraldehyde 3-phosphate (R01068, EC 4.1.2.13). Catalysed by fructose-bisphosphate aldolase, class I: BKK81_25935; fructose-bisphosphate aldolase, class II: BKK81_05480.
6. D-Fructose 1,6-bisphosphate => D-Fructose 6-phosphate. D-Fructose 1,6-bisphosphate + H2O <=> D-Fructose 6-phosphate + Orthophosphate (R00762, EC 3.1.3.11). Catalysed by fructose-1,6-bisphosphatase I: BKK81_07670.
7. D-Fructose 6-phosphate + D-Glyceraldehyde 3-phosphate <=> D-Erythrose 4-phosphate + D-Xylulose 5-phosphate (R01067, EC 2.2.1.1). Catalysed by transketolase: BKK81_17135.
8. D-Erythrose 4-phosphate + Glycerone phosphate => Sedoheptulose 1,7-bisphosphate. Sedoheptulose 1,7-bisphosphate <=> Glycerone phosphate + D-Erythrose 4-phosphate (R01829, EC 4.1.2.13). Catalysed by fructose-bisphosphate aldolase, class I: BKK81_25935; fructose-bisphosphate aldolase, class II: BKK81_05480.
9. From the product of step 7: D-Erythrose 4-phosphate + D-Fructose 6-phosphate => Sedoheptulose 7-phosphate + D-Glyceraldehyde 3-phosphate. Sedoheptulose 7-phosphate + D-Glyceraldehyde 3-phosphate <=> D-Erythrose 4-phosphate + D-Fructose 6-phosphate (R08575, EC 2.2.1.2). Catalysed by transaldolase: BKK81_13740.
10. From the product of step 8: Sedoheptulose 1,7-bisphosphate => Sedoheptulose 7-phosphate. Reaction R01845. No gene is listed for this step.
11. Sedoheptulose 7-phosphate + D-Glyceraldehyde 3-phosphate <=> D-Ribose 5-phosphate + D-Xylulose 5-phosphate (R01641, EC 2.2.1.1). Catalysed by transketolase: BKK81_17135.
12. D-Ribose 5-phosphate <=> D-Ribulose 5-phosphate (R01056, EC 5.3.1.6). Catalysed by ribose 5-phosphate isomerase A: BKK81_13735.
13. From the product of step 11: D-Xylulose 5-phosphate => D-Ribulose 5-phosphate. D-Ribulose 5-phosphate <=> D-Xylulose 5-phosphate (R01529, EC 5.1.3.1). Catalysed by ribulose-phosphate 3-epimerase: BKK81_17915.
14. D-Ribulose 5-phosphate => D-Ribulose 1,5-bisphosphate. Reaction R01523. No gene is listed for this step.

Further reactions
(S)-Malate <=> Pyruvate + CO2. (S)-Malate + NADP+ <=> Pyruvate + CO2 + NADPH + H+ (R00216, EC 1.1.1.40). Catalysed by malate dehydrogenase (oxaloacetate-decarboxylating)(NADP+): BKK81_07685, BKK81_01850, BKK81_17165.

Compounds on the reference map, across all species
H2O; CO2; Pyruvate; Oxaloacetate; L-Alanine; L-Aspartate; Phosphoenolpyruvate; D-Fructose 6-phosphate; Glycerone phosphate; D-Ribose 5-phosphate; D-Glyceraldehyde 3-phosphate; (S)-Malate; 3-Phospho-D-glycerate; D-Ribulose 5-phosphate; D-Xylulose 5-phosphate; 3-Phospho-D-glyceroyl phosphate; D-Erythrose 4-phosphate; D-Fructose 1,6-bisphosphate; Sedoheptulose 1,7-bisphosphate; D-Ribulose 1,5-bisphosphate; Sedoheptulose 7-phosphate

Modules complete in this genome
CAM (Crassulacean acid metabolism), dark (M00168)

Related pathways
Glycolysis / Gluconeogenesis; Phenylalanine, tyrosine and tryptophan biosynthesis; Glyoxylate and dicarboxylate metabolism; Other carbon fixation pathways
